# Polyketide sugar unit biosynthesis - Halobacterium sp. DL1
KEGG pathway hdl00523
Organism: Halobacterium sp. DL1 (Prokaryotes > Archaea > Methanobacteriota > Halobacterium)
Projected from a reference pathway through KEGG orthologs, so not all of it need apply to this organism.
Class: Metabolism > Metabolism of terpenoids and polyketides

Reactions
- D-Glucose 1-phosphate => dTDP-glucose. dTTP + D-Glucose 1-phosphate <=> Diphosphate + dTDP-glucose (R02328, EC 2.7.7.24). Catalysed by glucose-1-phosphate thymidylyltransferase: HALDL1_06095, HALDL1_10995; UDP-N-acetylglucosamine diphosphorylase / glucose-1-phosphate thymidylyltransferase / UDP-N-acetylgalactosamine diphosphorylase / glucosamine-1-phosphate N-acetyltransferase / galactosamine-1-phosphate N-acetyltransferase: HALDL1_11065.
- dTDP-6-deoxy-beta-L-talose <=> dTDP-L-rhamnose (R10279, EC 5.1.3.25). Catalysed by dTDP-L-rhamnose 4-epimerase: HALDL1_10985.

Compounds on the reference map, across all species
D-Glucose 1-phosphate; dTDP-4-dehydro-beta-L-rhamnose; dTDP-glucose; dTDP-6-deoxy-beta-L-talose; dTDP-L-rhamnose; dTDP-4-amino-4,6-dideoxy-D-glucose; dTDP-D-glucuronate; dTDP-3,4-dioxo-2,6-dideoxy-D-glucose; dTDP-D-fucose; dTDP-4-dimethylamino-4,6-dideoxy-5-C-methyl-D-allose; dTDP-4-oxo-5-C-methyl-L-rhamnose; dTDP-4-amino-4,6-dideoxy-5-C-methyl-D-allose; dTDP-4-oxo-6-deoxy-D-glucose; dTDP-3-oxo-6-deoxy-D-glucose; dTDP-3-oxo-4,6-dideoxy-D-glucose; dTDP-3-amino-3,4,6-trideoxy-D-glucose; dTDP-D-desosamine; dTDP-6-deoxy-D-allose; dTDP-3-methyl-4-oxo-2,6-dideoxy-L-allose; dTDP-L-mycarose; Maltol; dTDP-L-megosamine; dTDP-L-olivose; dTDP-L-oleandrose; dTDP-4-oxo-2,6-dideoxy-D-glucose; dTDP-3-amino-3,6-dideoxy-D-glucose; dTDP-4-oxo-6-deoxy-D-allose; dTDP-4-oxo-2,6-dideoxy-L-mannose; dTDP-4-oxo-2,6-dideoxy-D-allose; dTDP-D-mycaminose; dTDP-3-amino-2,3,6-trideoxy-4-keto-D-glucose; dTDP-5-dimethyl-L-lyxose; dTDP-3-oxo-2,6-dideoxy-D-glucose; dTDP-2,6-dideoxy-D-kanosamine; dTDP-D-angolosamine; dTDP-4-oxo-2,3,6-trideoxy-D-glucose; dTDP-4-amino-2,3,4,6-tetradeoxy-D-glucose; dTDP-D-forosamine; dTDP-3-methyl-4-oxo-2,6-dideoxy-D-glucose; dTDP-3-amino-3,6-dideoxy-alpha-D-galactopyranose; dTDP-3-dimethylamino-3,6-dideoxy-alpha-D-galactopyranose; dTDP-3-dehydro-6-deoxy-alpha-D-galactopyranose; dTDP-3-acetamido-3,6-dideoxy-alpha-D-galactopyranose; dTDP-alpha-D-fucofuranose; dTDP-3-O-methyl-4-oxo-2,6-dideoxy-L-mannose; dTDP-3-N,N-dimethylamino-2,3,6-trideoxy-4-keto-D-glucose; dTDP-3-N,N-dimethylamino-4-oxo-2,3,6-trideoxy-L-allose; dTDP-4-hydroxyamino-4,6-dideoxy-alpha-D-glucose; dTDP-4-deoxy-4-thio-alpha-D-digitoxose; dTDP-3-O-methyl-beta-L-rhamnose; dTDP-4-oxo-alpha-D-xylose; dTDP-4-oxo-2-deoxy-alpha-D-pentos-2-ene; dTDP-4-oxo-2-deoxy-beta-L-xylose; dTDP-4-amino-2,4-dideoxy-beta-L-xylose; dTDP-4-methylamino-2,4-dideoxy-beta-L-xylose; dTDP-4-ethylamino-3-O-methyl-2,4-dideoxy-L-threo-pentopyranose; dTDP-3-methyl-4-oxo-alpha-D-ribopyranose; dTDP-madurosamine

Related pathways
- Novobiocin biosynthesis; Amino sugar and nucleotide sugar metabolism; Streptomycin biosynthesis
